Protein lipoylation via endogenous pathway in Rhodovarius crocodyli

Class: Protein modification. Proteins placed by automatic annotation (unreviewed entries).

Sub-pathway: protein N(6)-(lipoyl)lysine from octanoyl-[acyl-carrier-protein]
Step 1 of 2: lipoyl(octanoyl) transferase (EC 2.3.1.181). Genes: lipB (EOD42_05515, A0A437MPG7)
  octanoyl-[ACP] + L-lysyl-[protein] = N(6)-octanoyl-L-lysyl-[protein] + holo-[ACP] + H(+) [RHEA:17665]
Step 2 of 2: lipoyl synthase (EC 2.8.1.8). Genes: lipA (EOD42_02700, A0A437MN06)
  [[Fe-S] cluster scaffold protein carrying a second [4Fe-4S](2+) cluster] + N(6)-octanoyl-L-lysyl-[protein] + 2 oxidized [2Fe-2S]-[ferredoxin] + 2 S-adenosyl-L-methionine + 4 H(+) = [[Fe-S] cluster scaffold protein] + N(6)-[(R)-dihydrolipoyl]-L-lysyl-[protein] + 4 Fe(3+) + 2 hydrogen sulfide + 2 5'-deoxyadenosine + 2 L-methionine + 2 reduced [2Fe-2S]-[ferredoxin] [RHEA:16585]
